Fatty acid degradation - Tigriopus californicus (tidepool copepod)
KEGG pathway tcf00071
Organism: Tigriopus californicus (tidepool copepod) (Eukaryotes > Animals > other Arthropods > Crustaceans)
Derived from the reference map by orthology, which does not show that the pathway is active here.
Only part of this genome's gene assignments is listed here.
Class: Metabolism > Lipid metabolism

beta-Oxidation (module M00087, complete in this genome):
1. Palmitoyl-CoA => trans-Hexadec-2-enoyl-CoA. Palmitoyl-CoA + FAD <=> trans-Hexadec-2-enoyl-CoA + FADH2 (R01279, EC 1.3.3.6, 1.3.8.7, 1.3.8.8, 1.3.8.9). Catalysed by acyl-CoA oxidase: 131878999, ACOX1 (131879173), 131886860, 131887642; acyl-CoA dehydrogenase: Mcad (131882629); long-chain-acyl-CoA dehydrogenase: 131878240; very long chain acyl-CoA dehydrogenase: Acadvl (131890658).
2. trans-Hexadec-2-enoyl-CoA <=> (S)-3-Hydroxyhexadecanoyl-CoA. (S)-3-Hydroxyhexadecanoyl-CoA <=> trans-Hexadec-2-enoyl-CoA + H2O (R04738, EC 4.2.1.17). Catalysed by enoyl-CoA hydratase: Echs1 (131877054); enoyl-CoA hydratase / long-chain 3-hydroxyacyl-CoA dehydrogenase: Mtpalpha (131889776).
3. (S)-3-Hydroxyhexadecanoyl-CoA <=> 3-Oxopalmitoyl-CoA. (S)-3-Hydroxyhexadecanoyl-CoA + NAD+ <=> 3-Oxopalmitoyl-CoA + NADH + H+ (R04737, EC 1.1.1.211, 1.1.1.35). Catalysed by 3-hydroxyacyl-CoA dehydrogenase: 131884244; enoyl-CoA hydratase / long-chain 3-hydroxyacyl-CoA dehydrogenase: Mtpalpha.
4. 3-Oxopalmitoyl-CoA <=> Tetradecanoyl-CoA + Acetyl-CoA. Tetradecanoyl-CoA + Acetyl-CoA <=> CoA + 3-Oxopalmitoyl-CoA (R03991, EC 2.3.1.16). Catalysed by acetyl-CoA acyltransferase 2: yip2 (131890695); acetyl-CoA acyltransferase: Mtpbeta (131884024).
5. Tetradecanoyl-CoA => trans-Tetradec-2-enoyl-CoA. Tetradecanoyl-CoA + FAD <=> trans-Tetradec-2-enoyl-CoA + FADH2 (R03990, EC 1.3.3.6, 1.3.8.7, 1.3.8.8, 1.3.8.9). Catalysed by acyl-CoA oxidase: 131878999, ACOX1, 131886860, 131887642; acyl-CoA dehydrogenase: Mcad; long-chain-acyl-CoA dehydrogenase: 131878240; very long chain acyl-CoA dehydrogenase: Acadvl.
6. trans-Tetradec-2-enoyl-CoA <=> (S)-3-Hydroxytetradecanoyl-CoA. (S)-3-Hydroxytetradecanoyl-CoA <=> trans-Tetradec-2-enoyl-CoA + H2O (R04740, EC 4.2.1.17). Catalysed by enoyl-CoA hydratase: Echs1; enoyl-CoA hydratase / long-chain 3-hydroxyacyl-CoA dehydrogenase: Mtpalpha.
7. (S)-3-Hydroxytetradecanoyl-CoA <=> 3-Oxotetradecanoyl-CoA. (S)-3-Hydroxytetradecanoyl-CoA + NAD+ <=> 3-Oxotetradecanoyl-CoA + NADH (R04739, EC 1.1.1.211, 1.1.1.35). Catalysed by 3-hydroxyacyl-CoA dehydrogenase: 131884244; enoyl-CoA hydratase / long-chain 3-hydroxyacyl-CoA dehydrogenase: Mtpalpha.
8. 3-Oxotetradecanoyl-CoA <=> Lauroyl-CoA + Acetyl-CoA. Lauroyl-CoA + Acetyl-CoA <=> CoA + 3-Oxotetradecanoyl-CoA (R03858, EC 2.3.1.16). Catalysed by acetyl-CoA acyltransferase 2: yip2; acetyl-CoA acyltransferase: Mtpbeta.
9. Lauroyl-CoA => 2-trans-Dodecenoyl-CoA. Lauroyl-CoA + FAD <=> 2-trans-Dodecenoyl-CoA + FADH2 (R03857, EC 1.3.3.6, 1.3.8.7, 1.3.8.8). Catalysed by acyl-CoA oxidase: 131878999, ACOX1, 131886860, 131887642; acyl-CoA dehydrogenase: Mcad; long-chain-acyl-CoA dehydrogenase: 131878240.
10. 2-trans-Dodecenoyl-CoA <=> (S)-3-Hydroxydodecanoyl-CoA. (S)-3-Hydroxydodecanoyl-CoA <=> 2-trans-Dodecenoyl-CoA + H2O (R04170, EC 4.2.1.17). Catalysed by enoyl-CoA hydratase: Echs1; enoyl-CoA hydratase / long-chain 3-hydroxyacyl-CoA dehydrogenase: Mtpalpha.
11. (S)-3-Hydroxydodecanoyl-CoA <=> 3-Oxododecanoyl-CoA. (S)-3-Hydroxydodecanoyl-CoA + NAD+ <=> 3-Oxododecanoyl-CoA + NADH + H+ (R04741, EC 1.1.1.211, 1.1.1.35). Catalysed by 3-hydroxyacyl-CoA dehydrogenase: 131884244; enoyl-CoA hydratase / long-chain 3-hydroxyacyl-CoA dehydrogenase: Mtpalpha.
12. 3-Oxododecanoyl-CoA <=> Decanoyl-CoA + Acetyl-CoA. Decanoyl-CoA + Acetyl-CoA <=> CoA + 3-Oxododecanoyl-CoA (R04742, EC 2.3.1.16). Catalysed by acetyl-CoA acyltransferase 2: yip2; acetyl-CoA acyltransferase: Mtpbeta.
13. Decanoyl-CoA => trans-Dec-2-enoyl-CoA. Decanoyl-CoA + FAD <=> trans-Dec-2-enoyl-CoA + FADH2 (R04754, EC 1.3.3.6, 1.3.8.7, 1.3.8.8). Catalysed by acyl-CoA oxidase: 131878999, ACOX1, 131886860, 131887642; acyl-CoA dehydrogenase: Mcad; long-chain-acyl-CoA dehydrogenase: 131878240.
14. trans-Dec-2-enoyl-CoA <=> (S)-Hydroxydecanoyl-CoA. (S)-Hydroxydecanoyl-CoA <=> trans-Dec-2-enoyl-CoA + H2O (R04744, EC 4.2.1.17). Catalysed by enoyl-CoA hydratase: Echs1; enoyl-CoA hydratase / long-chain 3-hydroxyacyl-CoA dehydrogenase: Mtpalpha.
15. (S)-Hydroxydecanoyl-CoA <=> 3-Oxodecanoyl-CoA. (S)-Hydroxydecanoyl-CoA + NAD+ <=> 3-Oxodecanoyl-CoA + NADH + H+ (R04743, EC 1.1.1.211, 1.1.1.35). Catalysed by 3-hydroxyacyl-CoA dehydrogenase: 131884244; enoyl-CoA hydratase / long-chain 3-hydroxyacyl-CoA dehydrogenase: Mtpalpha.
16. 3-Oxodecanoyl-CoA <=> Octanoyl-CoA + Acetyl-CoA. Octanoyl-CoA + Acetyl-CoA <=> CoA + 3-Oxodecanoyl-CoA (R03778, EC 2.3.1.16). Catalysed by acetyl-CoA acyltransferase 2: yip2; acetyl-CoA acyltransferase: Mtpbeta.
17. Octanoyl-CoA => trans-Oct-2-enoyl-CoA. Octanoyl-CoA + FAD <=> trans-Oct-2-enoyl-CoA + FADH2 (R03777, EC 1.3.3.6, 1.3.8.7, 1.3.8.8). Catalysed by acyl-CoA oxidase: 131878999, ACOX1, 131886860, 131887642; acyl-CoA dehydrogenase: Mcad; long-chain-acyl-CoA dehydrogenase: 131878240.
18. trans-Oct-2-enoyl-CoA <=> (S)-3-Hydroxyoctanoyl-CoA. (S)-3-Hydroxyoctanoyl-CoA <=> trans-Oct-2-enoyl-CoA + H2O (R04746, EC 4.2.1.17). Catalysed by enoyl-CoA hydratase: Echs1; enoyl-CoA hydratase / long-chain 3-hydroxyacyl-CoA dehydrogenase: Mtpalpha.
19. (S)-3-Hydroxyoctanoyl-CoA <=> 3-Oxooctanoyl-CoA. (S)-3-Hydroxyoctanoyl-CoA + NAD+ <=> 3-Oxooctanoyl-CoA + NADH + H+ (R04745, EC 1.1.1.211, 1.1.1.35). Catalysed by 3-hydroxyacyl-CoA dehydrogenase: 131884244; enoyl-CoA hydratase / long-chain 3-hydroxyacyl-CoA dehydrogenase: Mtpalpha.
20. 3-Oxooctanoyl-CoA <=> Hexanoyl-CoA + Acetyl-CoA. Hexanoyl-CoA + Acetyl-CoA <=> CoA + 3-Oxooctanoyl-CoA (R04747, EC 2.3.1.16). Catalysed by acetyl-CoA acyltransferase 2: yip2; acetyl-CoA acyltransferase: Mtpbeta.
21. Hexanoyl-CoA => trans-Hex-2-enoyl-CoA. Hexanoyl-CoA + FAD <=> trans-Hex-2-enoyl-CoA + FADH2 (R04751, EC 1.3.3.6, 1.3.8.1, 1.3.8.7, 1.3.8.8). Catalysed by acyl-CoA oxidase: 131878999, ACOX1, 131886860, 131887642; butyryl-CoA dehydrogenase: 131888371; acyl-CoA dehydrogenase: Mcad; long-chain-acyl-CoA dehydrogenase: 131878240.
22. trans-Hex-2-enoyl-CoA <=> (S)-Hydroxyhexanoyl-CoA. (S)-Hydroxyhexanoyl-CoA <=> trans-Hex-2-enoyl-CoA + H2O (R04749, EC 4.2.1.17). Catalysed by enoyl-CoA hydratase: Echs1; enoyl-CoA hydratase / long-chain 3-hydroxyacyl-CoA dehydrogenase: Mtpalpha.
23. (S)-Hydroxyhexanoyl-CoA <=> 3-Oxohexanoyl-CoA. (S)-Hydroxyhexanoyl-CoA + NAD+ <=> 3-Oxohexanoyl-CoA + NADH + H+ (R04748, EC 1.1.1.211, 1.1.1.35). Catalysed by 3-hydroxyacyl-CoA dehydrogenase: 131884244; enoyl-CoA hydratase / long-chain 3-hydroxyacyl-CoA dehydrogenase: Mtpalpha.
24. 3-Oxohexanoyl-CoA <=> Butanoyl-CoA + Acetyl-CoA. Acetyl-CoA + Butanoyl-CoA <=> CoA + 3-Oxohexanoyl-CoA (R01177, EC 2.3.1.16). Catalysed by acetyl-CoA acyltransferase 2: yip2; acetyl-CoA acyltransferase: Mtpbeta.
25. Butanoyl-CoA => Crotonoyl-CoA. Butanoyl-CoA + FAD <=> FADH2 + Crotonoyl-CoA (R01175, EC 1.3.3.6, 1.3.8.1, 1.3.8.7). Catalysed by acyl-CoA oxidase: 131878999, ACOX1, 131886860, 131887642; butyryl-CoA dehydrogenase: 131888371; acyl-CoA dehydrogenase: Mcad.
26. Crotonoyl-CoA <=> (S)-3-Hydroxybutanoyl-CoA. (S)-3-Hydroxybutanoyl-CoA <=> Crotonoyl-CoA + H2O (R03026, EC 4.2.1.17). Catalysed by enoyl-CoA hydratase: Echs1; enoyl-CoA hydratase / long-chain 3-hydroxyacyl-CoA dehydrogenase: Mtpalpha.
27. (S)-3-Hydroxybutanoyl-CoA <=> Acetoacetyl-CoA. (S)-3-Hydroxybutanoyl-CoA + NAD+ <=> Acetoacetyl-CoA + NADH + H+ (R01975, EC 1.1.1.35). Catalysed by 3-hydroxyacyl-CoA dehydrogenase: 131884244.
28. Acetoacetyl-CoA <=> Acetyl-CoA. 2 Acetyl-CoA <=> CoA + Acetoacetyl-CoA (R00238, EC 2.3.1.16). Catalysed by acetyl-CoA acyltransferase 2: yip2; acetyl-CoA acyltransferase: Mtpbeta.

Further reactions:
- Hexadecanoic acid <=> Palmitoyl-CoA. ATP + Hexadecanoic acid + CoA <=> AMP + Palmitoyl-CoA + Diphosphate (R01280, EC 6.2.1.3). Catalysed by long-chain-fatty-acid---CoA ligase: 131884371, 131888358, 131892338; long-chain-fatty-acid---CoA ligase: 131888691.
- L-Palmitoylcarnitine => Palmitoyl-CoA. Palmitoyl-CoA + L-Carnitine <=> CoA + L-Palmitoylcarnitine (R01923, EC 2.3.1.21). Catalysed by carnitine O-palmitoyltransferase 1, liver isoform: whd (131878344); carnitine O-palmitoyltransferase 2: 131887577.
- Glutaryl-CoA => Crotonoyl-CoA. Glutaryl-CoA + FAD <=> FADH2 + Crotonoyl-CoA + CO2 (R02487, EC 1.3.8.6). Catalysed by glutaryl-CoA dehydrogenase: 131879881.
- cis,cis-3,6-Dodecadienoyl-CoA <=> trans,cis-Lauro-2,6-dienoyl-CoA (R04756, EC 5.3.3.8). Catalysed by Delta3-Delta2-enoyl-CoA isomerase: 131888145.
- Primary alcohol <=> Aldehyde. Primary alcohol + NAD+ <=> Aldehyde + NADH + H+ (R00623, EC 1.1.1.1). Catalysed by S-(hydroxymethyl)glutathione dehydrogenase / alcohol dehydrogenase: 131880071; alcohol dehydrogenase, propanol-preferring: 131886828.
- Aldehyde <=> Fatty acid. Aldehyde + NAD+ + H2O <=> Fatty acid + NADH + H+ (R00631, EC 1.2.1.3). Catalysed by aldehyde dehydrogenase (NAD+): Aldh (131879670), 131881446, 131882968; aldehyde dehydrogenase family 9 member A1: 131890186; aldehyde dehydrogenase family 7 member A1: Aldh7A1 (131886131).

Modules complete in this genome:
- beta-Oxidation, acyl-CoA synthesis (M00086)
- beta-Oxidation (M00087)
